Organism: Lachancea nothofagi CBS 11611. Proteins placed by automatic annotation (unreviewed entries).

Other members. Genes: LANO_0D03114G (A0A1G4JEY6), LANO_0G16182G (A0A1G4KKI1), LANO_0H21462G (A0A1G4KNF8)

Pathway: protein sumoylation (protein modification) in Lachancea nothofagi CBS 11611.
